Pathway: Pentose phosphate pathway - Methanococcoides orientis
KEGG pathway melo00030
Organism: Methanococcoides orientis (Prokaryotes > Archaea > Methanobacteriota > Methanococcoides)
The steps and any description are KEGG's general ones. This genome's genes are matched to them by orthology.
Class: Metabolism > Carbohydrate metabolism

[Pentose phosphate pathway, archaea, fructose-6P => ribose-5P (module M00580, complete in this genome)]
1) D-Fructose 6-phosphate <=> D-arabino-Hex-3-ulose 6-phosphate. D-arabino-Hex-3-ulose 6-phosphate <=> D-Fructose 6-phosphate (R05339, EC 5.3.1.27). Catalysed by 6-phospho-3-hexuloisomerase: hxlB (J7W08_10660); 3-hexulose-6-phosphate synthase / 6-phospho-3-hexuloisomerase: J7W08_01295.
2) D-arabino-Hex-3-ulose 6-phosphate <=> D-Ribulose 5-phosphate. D-Ribulose 5-phosphate + Formaldehyde <=> D-arabino-Hex-3-ulose 6-phosphate (R05338, EC 4.1.2.43). Catalysed by bifunctional enzyme Fae/Hps: J7W08_11180; 3-hexulose-6-phosphate synthase / 6-phospho-3-hexuloisomerase: J7W08_01295.
3) D-Ribulose 5-phosphate <=> D-Ribose 5-phosphate. D-Ribose 5-phosphate <=> D-Ribulose 5-phosphate (R01056, EC 5.3.1.6). Catalysed by ribose 5-phosphate isomerase A: rpiA (J7W08_03765).

[Further reactions]
  D-Fructose 6-phosphate <=> alpha-D-Glucose 6-phosphate. alpha-D-Glucose 6-phosphate <=> D-Fructose 6-phosphate (R13199, EC 5.3.1.9). Catalysed by glucose-6-phosphate isomerase, archaeal: J7W08_08955.
  alpha-D-Glucose 6-phosphate <=> beta-D-Glucose 6-phosphate (R02739, EC 5.3.1.9). Catalysed by glucose-6-phosphate isomerase, archaeal: J7W08_08955.
  D-Fructose 1,6-bisphosphate <=> D-Glyceraldehyde 3-phosphate. D-Fructose 1,6-bisphosphate <=> Glycerone phosphate + D-Glyceraldehyde 3-phosphate (R01068, EC 4.1.2.13). Catalysed by fructose-bisphosphate aldolase, class II: J7W08_11055; fructose-bisphosphate aldolase / 2-amino-3,7-dideoxy-D-threo-hept-6-ulosonate synthase: J7W08_05825, J7W08_11215.
  D-Ribose 5-phosphate <=> 5-Phospho-alpha-D-ribose 1-diphosphate. ATP + D-Ribose 5-phosphate <=> AMP + 5-Phospho-alpha-D-ribose 1-diphosphate (R01049, EC 2.7.6.1). Catalysed by ribose-phosphate pyrophosphokinase: J7W08_10600.
  D-Fructose 1,6-bisphosphate => D-Fructose 6-phosphate. D-Fructose 1,6-bisphosphate + H2O <=> D-Fructose 6-phosphate + Orthophosphate (R00762, EC 3.1.3.11). Catalysed by fructose-1,6-bisphosphatase II: glpX (J7W08_08155).
  D-Fructose 6-phosphate => D-Fructose 1,6-bisphosphate. ADP + D-Fructose 6-phosphate <=> AMP + D-Fructose 1,6-bisphosphate (R05805, EC 2.7.1.146). Catalysed by ADP-dependent phosphofructokinase/glucokinase: J7W08_08075, pfkC (J7W08_08080).
  alpha-D-Glucose 6-phosphate <=> beta-D-Fructose 6-phosphate (R02740, EC 5.3.1.9). Catalysed by glucose-6-phosphate isomerase, archaeal: J7W08_08955.
  alpha-D-Ribose 1-phosphate <=> D-Ribose 5-phosphate (R01057, EC 5.4.2.2). Catalysed by phosphomannomutase / phosphoglucomutase: glmM (J7W08_11660).
  D-Ribose 1,5-bisphosphate <=> D-Ribulose 1,5-bisphosphate (R10555, EC 5.3.1.29). Catalysed by ribose 1,5-bisphosphate isomerase: J7W08_10875.

[Modules complete in this genome]
  PRPP biosynthesis, ribose-5P => PRPP (M00005)
  Pentose phosphate pathway, archaea, fructose-6P => ribose-5P (M00580)
  Pentose bisphosphate pathway (nucleoside degradation), archaea, nucleoside/NMP => 3-PGA/glycerone phosphate (M00968)
